# RNA degradation - Dinoponera quadriceps
KEGG pathway dqu03018
Organism: Dinoponera quadriceps (Eukaryotes > Animals > Insects > Hymenoptera)
The steps and any description are KEGG's general ones. This genome's genes are matched to them by orthology.
Class: Genetic Information Processing > Folding, sorting and degradation

[Interactions and regulation (reference wiring, genes placed by orthology)]
PAN2 binds PAN3.
pAbp binds 106751942 [TOB]/106748250 [TOB]/106752333 [TOB].
pAbp activates PAN3 by binding.
pAbp activates Pop2.

[Genes]
Dcps (106746690): m7GpppX diphosphatase [K12584; EC 3.6.1.59]
Rrp40 (106744125): exosome complex component RRP40 [K03681]
106748990: exosome complex component RRP43-like [K12586]
106742470: exosome complex component MTR3-like [K12587]
Rrp42 (106748480): exosome complex component RRP42 [K12589]
Ski6 (106742810): exosome complex component RRP41 [K11600]
Rrp46 (106746016): exosome complex component RRP46 [K12590]
Rrp45 (106743532): exosome complex component rrp45 isoform X1 [K03678]
Rrp6 (106744292): exosome component 10 [K12591; EC 3.1.13.-]
106749581: nuclear nucleic acid-binding protein C1D-like [K12592]
Mpp6 (106752200): M-phase phosphoprotein 6 [K12593]
106741518: non-canonical poly(A) RNA polymerase PAPD5-like [K03514; EC 2.7.7.19]
Zcchc7 (106748865): uncharacterized protein LOC106748865 [K12597]
Mtr4 (106741640): superkiller viralicidic activity 2-like 2 [K12598; EC 5.6.2.6]
tst (106740957): helicase SKI2W [K12599; EC 5.6.2.6]
106750077: tetratricopeptide repeat protein 37 [K12600]
106741651: WD repeat-containing protein 61 [K12602]
twin (106748873): CCR4-NOT transcription complex subunit 6-like [K12603; EC 3.1.13.4]
Not1 (106746265): CCR4-NOT transcription complex subunit 1 isoform X1 [K12604]
106743350: CCR4-NOT transcription complex subunit 2 [K12605]
Not3 (106743283): CCR4-NOT transcription complex subunit 3 isoform X1 [K12580]
Cnot4 (106748037): alpha-protein kinase 1 isoform X1 [K10643; EC 2.3.2.27]
Pop2 (106751707): CCR4-NOT transcription complex subunit 7 [K12581]
Rcd-1 (106749987): cell differentiation protein RCD1 homolog [K12606]
106746469: CCR4-NOT transcription complex subunit 10-like [K12607]
106746382: ATP-dependent RNA helicase DHX36 [K14442; EC 5.6.2.6]
106747967: poly(A)-specific ribonuclease PARN-like domain-containing protein 1 [K01148; EC 3.1.13.4]
106746119: poly(A)-specific ribonuclease PARN-like [K01148; EC 3.1.13.4]
106751942: protein BTG2-like [K14443]
106748250: protein Tob1-like [K14443]
106752333: maternal B9.15 protein-like [K14443]
pAbp (106743754): polyadenylate-binding protein 1-A [K13126]
PAN2 (106751624): PAB-dependent poly(A)-specific ribonuclease subunit PAN2 isoform X1 [K12571; EC 3.1.13.4]
PAN3 (106751561): PAB-dependent poly(A)-specific ribonuclease subunit PAN3 isoform X1 [K12572]
DCP1 (106742349): mRNA-decapping enzyme 1B [K12611; EC 3.-.-.-]
DCP2 (106742785): m7GpppN-mRNA hydrolase [K12613; EC 3.6.1.62]
me31B (106745956): putative ATP-dependent RNA helicase me31b [K12614; EC 5.6.2.7]
Edc3 (106742784): enhancer of mRNA-decapping protein 3 isoform X1 [K12615]
Ge-1 (106741097): enhancer of mRNA-decapping protein 4 isoform X1 [K12616]
Patr-1 (106746473): protein PAT1 homolog 1 [K12617]
pcm (106741804): 5'-3' exoribonuclease 1 isoform X1 [K12618; EC 3.1.13.-]
Rat1 (106740771): 5'-3' exoribonuclease 2 homolog isoform X1 [K12619; EC 3.1.13.-]
LSm1 (106740644): U6 snRNA-associated Sm-like protein LSm1 [K12620]
106748458: U6 snRNA-associated Sm-like protein LSm2 [K12621]
LSm3 (106748653): U6 snRNA-associated Sm-like protein LSm3 [K12622]
106743499: U6 snRNA-associated Sm-like protein LSm4 [K12623]
106750375: U6 snRNA-associated Sm-like protein LSm5 [K12624]
106741456: U6 snRNA-associated Sm-like protein LSm6 [K12625]
LSm7 (106747616): U6 snRNA-associated Sm-like protein LSm7 [K12626]
106749707: U6 snRNA-associated Sm-like protein LSm8 [K12627]
106752174: enolase-like [K01689; EC 4.2.1.11]
Eno (106749566): enolase isoform X1 [K01689; EC 4.2.1.11]
PNPase (106742426): polyribonucleotide nucleotidyltransferase 1, mitochondrial [K00962; EC 2.7.7.8]
Pfk (106743902): ATP-dependent 6-phosphofructokinase isoform X1 [K00850; EC 2.7.1.11]
Hsc70-5 (106749732): heat shock 70 kDa protein cognate 5 [K04043]
106746832: 60 kDa heat shock protein, mitochondrial-like [K04077; EC 5.6.1.7]
